# Photosynthesis > photophosphorylation > photosystem II > photosynthetic acclimation > thylakoid grana stacking > regulatory factor (RIQ)

Organism: Solanum lycopersicum
Source: MapMan bin assignment (MapMan store resource 539)

Genes assigned to this bin (2):
- LOC101245045 (uncharacterized LOC101245045)
- LOC101256756 (uncharacterized LOC101256756)

Identifier: 1.1.1.5.4.1
Parent bin: Photosynthesis > photophosphorylation > photosystem II > photosynthetic acclimation > thylakoid grana stacking
